Lysine biosynthesis - Ferrimonas balearica
KEGG pathway fbl00300
Organism: Ferrimonas balearica (Prokaryotes > Bacteria > other Gammaproteobacteria > Ferrimonas)
Derived from the reference map by orthology, which does not show that the pathway is active here.
Class: Metabolism > Amino acid metabolism

[Lysine biosynthesis, succinyl-DAP pathway, aspartate => lysine (module M00016, complete in this genome)]
1. L-Aspartate => 4-Phospho-L-aspartate. ATP + L-Aspartate <=> ADP + 4-Phospho-L-aspartate (R00480, EC 2.7.2.4). Catalysed by aspartate kinase: Fbal_0858, Fbal_0663; bifunctional aspartokinase / homoserine dehydrogenase 1: aspartate kinase (Fbal_0766); bifunctional aspartokinase / homoserine dehydrogenase 2: aspartate kinase (Fbal_3512).
2. 4-Phospho-L-aspartate => L-Aspartate 4-semialdehyde. L-Aspartate 4-semialdehyde + Orthophosphate + NADP+ <=> 4-Phospho-L-aspartate + NADPH + H+ (R02291, EC 1.2.1.11). Catalysed by aspartate-semialdehyde dehydrogenase: Fbal_2613, Fbal_0587.
3. L-Aspartate 4-semialdehyde => (2S,4S)-4-Hydroxy-2,3,4,5-tetrahydrodipicolinate. L-Aspartate 4-semialdehyde + Pyruvate <=> (2S,4S)-4-Hydroxy-2,3,4,5-tetrahydrodipicolinate + H2O (R10147, EC 4.3.3.7). Catalysed by 4-hydroxy-tetrahydrodipicolinate synthase: Fbal_1289.
4. (2S,4S)-4-Hydroxy-2,3,4,5-tetrahydrodipicolinate => 2,3,4,5-Tetrahydrodipicolinate. 2,3,4,5-Tetrahydrodipicolinate + NAD+ + H2O <=> (2S,4S)-4-Hydroxy-2,3,4,5-tetrahydrodipicolinate + NADH + H+ (R04198, EC 1.17.1.8). Catalysed by 4-hydroxy-tetrahydrodipicolinate reductase: Fbal_2886. Alternatively: 2,3,4,5-Tetrahydrodipicolinate + NADP+ + H2O <=> (2S,4S)-4-Hydroxy-2,3,4,5-tetrahydrodipicolinate + NADPH + H+ (R04199, EC 1.17.1.8). Catalysed by 4-hydroxy-tetrahydrodipicolinate reductase: Fbal_2886.
5. 2,3,4,5-Tetrahydrodipicolinate => N-Succinyl-2-L-amino-6-oxoheptanedioate. Succinyl-CoA + 2,3,4,5-Tetrahydrodipicolinate + H2O <=> CoA + N-Succinyl-2-L-amino-6-oxoheptanedioate (R04365, EC 2.3.1.117). Catalysed by 2,3,4,5-tetrahydropyridine-2,6-dicarboxylate N-succinyltransferase: Fbal_0949.
6. N-Succinyl-2-L-amino-6-oxoheptanedioate <=> N-Succinyl-LL-2,6-diaminoheptanedioate. N-Succinyl-LL-2,6-diaminoheptanedioate + 2-Oxoglutarate <=> N-Succinyl-2-L-amino-6-oxoheptanedioate + L-Glutamate (R04475, EC 2.6.1.17). Catalysed by acetylornithine/N-succinyldiaminopimelate aminotransferase: Fbal_3405.
7. N-Succinyl-LL-2,6-diaminoheptanedioate => LL-2,6-Diaminoheptanedioate. N-Succinyl-LL-2,6-diaminoheptanedioate + H2O <=> Succinate + LL-2,6-Diaminoheptanedioate (R02734, EC 3.5.1.18). Catalysed by succinyl-diaminopimelate desuccinylase: Fbal_2438.
8. LL-2,6-Diaminoheptanedioate <=> meso-2,6-Diaminoheptanedioate (R02735, EC 5.1.1.7). Catalysed by diaminopimelate epimerase: Fbal_3698.
9. meso-2,6-Diaminoheptanedioate => L-Lysine. meso-2,6-Diaminoheptanedioate <=> L-Lysine + CO2 (R00451, EC 4.1.1.20). Catalysed by diaminopimelate decarboxylase: Fbal_3697.

[Further reactions]
- meso-2,6-Diaminoheptanedioate => UDP-N-acetylmuramoyl-L-alanyl-gamma-D-glutamyl-meso-2,6-diaminopimelate. ATP + UDP-N-acetylmuramoyl-L-alanyl-D-glutamate + meso-2,6-Diaminoheptanedioate <=> ADP + Orthophosphate + UDP-N-acetylmuramoyl-L-alanyl-gamma-D-glutamyl-meso-2,6-diaminopimelate (R02788, EC 6.3.2.13). Catalysed by UDP-N-acetylmuramoyl-L-alanyl-D-glutamate--2,6-diaminopimelate ligase: Fbal_0341.
- UDP-N-acetylmuramoyl-L-alanyl-gamma-D-glutamyl-meso-2,6-diaminopimelate => UDP-N-acetylmuramoyl-L-alanyl-D-glutamyl-6-carboxy-L-lysyl-D-alanyl-D-alanine. ATP + UDP-N-acetylmuramoyl-L-alanyl-gamma-D-glutamyl-meso-2,6-diaminopimelate + D-Alanyl-D-alanine <=> ADP + Orthophosphate + UDP-N-acetylmuramoyl-L-alanyl-D-glutamyl-6-carboxy-L-lysyl-D-alanyl-D-alanine (R04617, EC 6.3.2.10). Catalysed by UDP-N-acetylmuramoyl-tripeptide--D-alanyl-D-alanine ligase: Fbal_0342.
- L-Homoserine <=> L-Aspartate 4-semialdehyde. L-Homoserine + NAD+ <=> L-Aspartate 4-semialdehyde + NADH + H+ (R01773, EC 1.1.1.3). Catalysed by bifunctional aspartokinase / homoserine dehydrogenase 1: aspartate kinase; bifunctional aspartokinase / homoserine dehydrogenase 2: aspartate kinase.
- L-Homoserine <=> L-Aspartate 4-semialdehyde. L-Homoserine + NADP+ <=> L-Aspartate 4-semialdehyde + NADPH + H+ (R01775, EC 1.1.1.3). Catalysed by bifunctional aspartokinase / homoserine dehydrogenase 1: aspartate kinase; bifunctional aspartokinase / homoserine dehydrogenase 2: aspartate kinase.

[Modules complete in this genome]
- Lysine biosynthesis, succinyl-DAP pathway, aspartate => lysine (M00016)
